A KEGG organism pathway
Organism: Glutamicibacter sp. ZJUTW (Prokaryotes > Bacteria > Actinomycetota > Glutamicibacter)
Derived from the reference map by orthology, which does not show that the pathway is active here.

Genes
F0M17_09165: Rne/Rng family ribonuclease [K08300; EC 3.1.26.12]
F0M17_03805: phosphopyruvate hydratase [K01689; EC 4.2.1.11]
F0M17_05245: polyribonucleotide nucleotidyltransferase [K00962; EC 2.7.7.8]
F0M17_11810: DEAD/DEAH box helicase [K05592; EC 5.6.2.7]
F0M17_02620: ATP-dependent DNA helicase RecQ [K03654; EC 5.6.2.4]
F0M17_06260: transcription termination factor Rho [K03628]
F0M17_05390: ribonuclease J [K12574; EC 3.1.-.-]
dnaK (F0M17_12445): molecular chaperone DnaK [K04043]
groL (F0M17_02895): chaperonin GroEL [K04077; EC 5.6.1.7]
groL (F0M17_11285): chaperonin GroEL [K04077; EC 5.6.1.7]
F0M17_11715: RNA degradosome polyphosphate kinase [K00937; EC 2.7.4.1]
F0M17_16945: CCA tRNA nucleotidyltransferase [K00974; EC 2.7.7.72, 3.1.3.-, 3.1.4.-]

The pathway described above: RNA degradation - Glutamicibacter sp. ZJUTW
KEGG pathway glu03018
Class: Genetic Information Processing > Folding, sorting and degradation
